A KEGG organism pathway
Organism: Rhodovulum sp. P5 (Prokaryotes > Bacteria > Alphaproteobacteria > Rhodovulum)
Derived from the reference map by orthology, which does not show that the pathway is active here.

Reactions:
  2,5-Dioxopentanoate => 2-Oxoglutarate. 2,5-Dioxopentanoate + NADP+ + H2O <=> 2-Oxoglutarate + NADPH + H+ (R00264, EC 1.2.1.26). Catalysed by 2,5-dioxopentanoate dehydrogenase: RGUI_2119.
  D-Arginine => 5-Guanidino-2-oxopentanoate. D-Arginine + Acceptor + H2O <=> 5-Guanidino-2-oxopentanoate + Ammonia + Reduced acceptor (R11018, EC 1.4.99.6). Catalysed by D-arginine dehydrogenase: RGUI_0876.
  D-Ornithine <=> 5-Amino-2-oxopentanoic acid. D-Ornithine + 2-Oxo acid <=> 5-Amino-2-oxopentanoic acid + D-Amino acid (R02459, EC 2.6.1.21). Catalysed by D-alanine transaminase: RGUI_3148.
  D-Arginine <=> 5-Guanidino-2-oxopentanoate. D-Arginine + 2-Oxo acid <=> 5-Guanidino-2-oxopentanoate + D-Amino acid (R02924, EC 2.6.1.21). Catalysed by D-alanine transaminase: RGUI_3148.
  L-Alanine <=> D-Alanine (R00401, EC 5.1.1.1). Catalysed by alanine racemase: RGUI_1844.
  D-Alanine <=> Pyruvate. D-Alanine + 2-Oxoglutarate <=> Pyruvate + D-Glutamate (R01148, EC 2.6.1.21). Catalysed by D-alanine transaminase: RGUI_3148.
  D-Alanine => D-Alanyl-D-alanine. ATP + 2 D-Alanine <=> ADP + Orthophosphate + D-Alanyl-D-alanine (R01150, EC 6.3.2.4). Catalysed by D-alanine-D-alanine ligase: RGUI_1892.
  D-Alanine <=> Pyruvate. D-Amino acid + Pyruvate <=> 2-Oxo acid + D-Alanine (R01344, EC 2.6.1.21). Catalysed by D-alanine transaminase: RGUI_3148.
  L-Aspartate <=> D-Aspartate (R00491, EC 5.1.1.13). Catalysed by aspartate racemase: RGUI_1873.
  D-Glutamine => D-Glutamate. D-Glutamine + H2O <=> D-Glutamate + Ammonia (R01579, EC 3.5.1.2). Catalysed by phosphoribosylformylglycinamidine synthase subunit PurQ / glutaminase: RGUI_3477.
  D-Glutamate => UDP-N-acetylmuramoyl-L-alanyl-D-glutamate. ATP + UDP-N-acetylmuramoyl-L-alanine + D-Glutamate <=> ADP + Orthophosphate + UDP-N-acetylmuramoyl-L-alanyl-D-glutamate (R02783, EC 6.3.2.9). Catalysed by UDP-N-acetylmuramoylalanine--D-glutamate ligase: RGUI_1902.
  D-Glutamate => N-Acetyl-D-glutamate. D-Glutamate + Acetyl-CoA <=> N-Acetyl-D-glutamate + CoA (R13096, EC 2.3.1.-). Catalysed by D-glutamate N-acetyltransferase: RGUI_3022, RGUI_3146.
  N-Acetyl-D-glutamate <=> N-Acetyl-L-glutamate (R13097, EC 5.1.1.25). Catalysed by L-Ala-D/L-Glu epimerase / N-acetyl-D-glutamate racemase: RGUI_3021, RGUI_3147.
  L-Glutamate <=> D-Glutamate (R00260, EC 5.1.1.3). Catalysed by glutamate racemase: RGUI_4086.
  D-Phenylalanine <=> Phenylpyruvate. D-Phenylalanine + 2-Oxoglutarate <=> Phenylpyruvate + D-Glutamate (R01582, EC 2.6.1.21). Catalysed by D-alanine transaminase: RGUI_3148.
  LL-2,6-Diaminoheptanedioate <=> meso-2,6-Diaminoheptanedioate (R02735, EC 5.1.1.7). Catalysed by diaminopimelate epimerase: RGUI_2655.
  meso-2,6-Diaminoheptanedioate => L-Lysine. meso-2,6-Diaminoheptanedioate <=> L-Lysine + CO2 (R00451, EC 4.1.1.20). Catalysed by diaminopimelate decarboxylase: RGUI_2095, RGUI_4283.
  D-Lysine => 6-Amino-2-oxohexanoate. D-Lysine + 2-Oxo acid <=> 6-Amino-2-oxohexanoate + D-Amino acid (R02851, EC 2.6.1.21). Catalysed by D-alanine transaminase: RGUI_3148.

Compounds on the reference map, across all species:
Pyruvate; L-Glutamate; 2-Oxoglutarate; Oxaloacetate; Glycine; L-Alanine; L-Lysine; L-Aspartate; L-Arginine; L-Glutamine; L-Serine; L-Methionine; L-Ornithine; L-Phenylalanine; Acetaldehyde; L-Cysteine; D-Alanine; Putrescine; L-Histidine; L-Proline; Phenylpyruvate; L-Threonine; D-Glutamate; D-Aspartate; 5-Aminopentanoate; 2,5-Dioxopentanoate; D-Ornithine; N-Acetyl-L-glutamate; LL-2,6-Diaminoheptanedioate; meso-2,6-Diaminoheptanedioate; UDP-N-acetylmuramoyl-L-alanyl-D-glutamate; D-Lysine; D-Serine; D-Proline; D-Arginine; D-Cysteine; D-Glutamine; D-Threonine; D-Methionine; D-Alanyl-D-alanine; 5-Amino-2-oxopentanoic acid; Hydroxyproline; 4-Methylthio-2-oxobutanoic acid; Bacitracin; Cadaverine; D-Lombricine; 5-Oxo-D-proline; D-Phenylalanine; N-Phospho-D-lombricine; 6-Amino-2-oxohexanoate; 2-Amino-4-oxopentanoic acid; cis-4-Hydroxy-D-proline; 1-Pyrroline-2-carboxylate; 5-Guanidino-2-oxopentanoate; 5-D-Glutamyl-D-glutamyl-peptide; (2R,4S)-2,4-Diaminopentanoate; O-D-Alanyl-poly(ribitol phosphate); 1-Pyrroline-4-hydroxy-2-carboxylate; D-Alanyl-alanyl-poly(glycerolphosphate); (2R,5S)-2,5-Diaminohexanoate; N-Acetyl-D-phenylalanine; 2-Amino-5-oxohexanoate; Linatine; 2-Oxo-4-hydroxy-5-aminovalerate; Pyrrole-2-carboxylate; D-Histidine; Staphylopine; (2S)-2-Amino-4-{[(1R)-1-carboxy-2-(1H-imidazol-4-yl)ethyl]amino}butanoate; N-Acetyl-D-glutamate

Name of this pathway: D-Amino acid metabolism - Rhodovulum sp. P5
KEGG pathway rhc00470
Class: Metabolism > Metabolism of other amino acids

Related pathways:
  Glycolysis / Gluconeogenesis; Citrate cycle (TCA cycle); Alanine, aspartate and glutamate metabolism; Glycine, serine and threonine metabolism; Cysteine and methionine metabolism; Lysine biosynthesis; Lysine degradation; Arginine and proline metabolism; Histidine metabolism; Phenylalanine metabolism; Peptidoglycan biosynthesis; Pyruvate metabolism
